Receptor: plscr4
Organism: Xenopus tropicalis

Ligands in cell-cell communication lists:
- wfdc8l: listed by ConnectomeDB2025; inferred from the human pair; PMID 19333378